MapMan bin: Cytoskeleton organisation > microtubular network > microtubule dynamics > cortical microtubule organisation > regulatory protein (CORD)
Species: Hordeum vulgare
Database: MapMan bin assignment (PLAZA 5.0)
Identifier: 20.1.5.4.2
Parent bin: Cytoskeleton organisation > microtubular network > microtubule dynamics > cortical microtubule organisation

Genes assigned to this bin (6):
- Horvu_MOREX_2H01G235800
- Horvu_MOREX_3H01G000400
- Horvu_MOREX_4H01G161100
- Horvu_MOREX_4H01G448700
- Horvu_MOREX_5H01G466100
- Horvu_MOREX_7H01G340700
